DNA damage response > homologous recombination repair (HR) > BRCC DNA-damage response complex > component BRCC45
Actinidia chinensis, MapMan bin assignment (PLAZA 5.0)

Identifier: 14.3.2.3
Parent bin: DNA damage response > homologous recombination repair (HR) > BRCC DNA-damage response complex

Genes assigned to this bin (4):
Actinidia16990, Actinidia21265, Actinidia27159, Actinidia35835
